Pathway: beta-Alanine metabolism - Tunturiibacter gelidiferens
KEGG pathway tgi00410
Organism: Tunturiibacter gelidiferens (Prokaryotes > Bacteria > Acidobacteriota > Tunturiibacter)
Projected from a reference pathway through KEGG orthologs, so not all of it need apply to this organism.
Only part of this genome's gene assignments is listed here.
Class: Metabolism > Metabolism of other amino acids

Reactions
- beta-Alanine => Pantothenate. ATP + (R)-Pantoate + beta-Alanine <=> AMP + Diphosphate + Pantothenate (R02473, EC 6.3.2.1). Catalysed by pantoate--beta-alanine ligase: panC (RBB81_05135).
- 5,6-Dihydrouracil <=> Uracil. 5,6-Dihydrouracil + NAD+ <=> Uracil + NADH + H+ (R00977, EC 1.3.1.1). Catalysed by dihydropyrimidine dehydrogenase (NAD+) subunit PreA: preA (RBB81_07835).
- 5,6-Dihydrouracil <=> 3-Ureidopropionate. 5,6-Dihydrouracil + H2O <=> 3-Ureidopropionate (R02269, EC 3.5.2.2). Catalysed by dihydropyrimidinase: hydA (RBB81_07830).

Modules complete in this genome
- Pyrimidine degradation, uracil => beta-alanine, thymine => 3-aminoisobutanoate (M00046)
